Protein modification > phosphorylation > protein kinase (NEK)
Olea europaea, MapMan bin assignment (PLAZA 5.0)

Identifier: 18.4.14
Parent bin: Protein modification > phosphorylation

Genes assigned to this bin (9):
Oeu001034.2 Oeu002687.1 Oeu008123.1 Oeu015674.3 Oeu025762.1 Oeu031458.2 Oeu038429.1 Oeu043300.3 Oeu048841.1
